Organism: Botrytis cinerea B05.10. Proteins placed by automatic annotation (unreviewed entries).

Sub-pathway: 2-dehydro-3-deoxy-D-gluconate from pectin
Step 1 of 5: pectinesterase (EC 3.1.1.11). Genes: BCIN_01g11150 (A0A384J7F2), Bcpme2 (BCIN_03g03830, A0A384JCI5), Bcpme1 (BCIN_08g02970, A0A384JQ57), BCIN_14g00860 (A0A384K263)
  [(1->4)-alpha-D-galacturonosyl methyl ester](n) + n H2O = [(1->4)-alpha-D-galacturonosyl](n) + n methanol + n H(+) [RHEA:22380]

Not placed at a step:
Other members. Genes: BCIN_03g05060 (A0A384JCR7)

Pathway: pectin degradation (glycan metabolism) in Botrytis cinerea B05.10.
